Riboflavin metabolism in Aster yellows witches'-broom phytoplasma AYWB
Subsystem of KBase model GCF_000012225.1, a genome-scale metabolic model of Aster yellows witches'-broom phytoplasma AYWB. It holds 9 reactions.
The model file names no subsystems; reactions are grouped by the subsystem or pathway that their identifiers have in BiGG, VMH, KEGG or MetaCyc, so a group may be only a fragment of its pathway.

1. GTP 7,8-8,9-dihydrolase (diphosphate-forming), EC 3.5.4.25
   3 H2O + GTP -> PPi + Formate + 3 H+ + 2,5-Diamino-6-(5'-phosphoribosylamino)-4-pyrimidineone  (cytosol)

2. 2,5-Diamino-6-hydroxy-4-(5-phosphoribosylamino)-pyrimidine 2-aminohydrolase, EC 3.5.4.26
   H2O + H+ + 2,5-Diamino-6-(5'-phosphoribosylamino)-4-pyrimidineone -> NH3 + 5-Amino-6--5-phosphoribosylaminouracil  (cytosol)

3. 5-amino-6-(5-phosphoribitylamino)uracil:NADP+ 1'-oxidoreductase, EC 1.1.1.193
   NADPH + H+ + 5-Amino-6--5-phosphoribosylaminouracil -> NADP + 5-Amino-6--5-phosphoribitylaminouracil  (cytosol)

4. pyrimidine phosphatase, EC 3.1.3.-, 3.1.3.104
   H2O + 5-Amino-6--5-phosphoribitylaminouracil -> Phosphate + 4--1-D-Ribitylamino-5-aminouracil  (cytosol)

5. 5-amino-6-(D-ribitylamino)uracil butanedionetransferase, EC 2.5.1.78
   4--1-D-Ribitylamino-5-aminouracil + 3-4-dihydroxy-2-butanone4-phosphate -> 2 H2O + Phosphate + H+ + 6-7-Dimethyl-8--1-D-ribityllumazine  (cytosol)

6. 6,7-Dimethyl-8-(1-D-ribityl)lumazine:6,7-dimethyl-8-(1-D-ribityl)lumazine 2,3-butanediyltransferase, EC 2.5.1.9
   H+ + 2 6-7-Dimethyl-8--1-D-ribityllumazine -> Riboflavin + 4--1-D-Ribitylamino-5-aminouracil  (cytosol)

7. Riboflavin-5-phosphate phosphohydrolase (acid optimum), EC 3.1.3.-, 3.1.3.102, 3.1.3.2
   Phosphate + Riboflavin -> H2O + FMN  (cytosol)

8. FAD nucleotidohydrolase, EC 3.6.1.18, 3.6.1.9
   AMP + FMN + 2 H+ -> H2O + FAD  (cytosol)

9. D-ribulose 5-phosphate formate-lyase (L-3,4-dihydroxybutan-2-one 4-phosphate-forming), EC 4.1.99.12
   D-Ribulose5-phosphate -> Formate + H+ + 3-4-dihydroxy-2-butanone4-phosphate  (cytosol)